Organism: Saccharothrix saharensis. Proteins placed by automatic annotation (unreviewed entries).

Sub-pathway: (S)-ureidoglycolate from allantoate (aminidohydrolase route)
Step 1 of 1: allantoicase (EC 3.5.3.4). Genes: alc (FHX81_5789, A0A543JKV4)
  allantoate + H2O = (S)-ureidoglycolate + urea [RHEA:11016]

Pathway: (S)-allantoin degradation (nitrogen metabolism) in Saccharothrix saharensis.
